Organism: Mandrillus leucophaeus. Proteins placed by automatic annotation (unreviewed entries).

Sub-pathway: creatine from L-arginine and glycine
Step 1 of 2: glycine amidinotransferase (EC 2.1.4.1). Genes: ENSMLEG00000011043.1 (A0A2K5XH93)
  L-arginine + glycine = guanidinoacetate + L-ornithine [RHEA:13201]
  taurine + L-arginine = taurocyamine + L-ornithine [RHEA:75947]
  4-aminobutanoate + L-arginine = 4-guanidinobutanoate + L-ornithine [RHEA:75939]
  beta-alanine + L-arginine = 3-guanidinopropanoate + L-ornithine [RHEA:75943]

Not placed at a step:
Other members. Genes: ENSMLEG00000036015.1 (A0A2K5Z788)

Pathway: creatine biosynthesis (amine and polyamine biosynthesis) in Mandrillus leucophaeus.
